Organism: Sphingobacterium alimentarium. Proteins placed by automatic annotation (unreviewed entries).

Sub-pathway: L-threonine from L-aspartate
Step 1 of 5: aspartate kinase (EC 2.7.2.4). Genes: EDC17_103716 (A0A4R3VTZ2), EDC17_101038 (A0A4R3VZC4)
  L-aspartate + ATP = 4-phospho-L-aspartate + ADP [RHEA:23776]
Step 1 of 5: aspartate kinase (EC 2.7.2.4); homoserine dehydrogenase (EC 1.1.1.3). Genes: EDC17_100948 (A0A4R3W1E0)
  L-aspartate + ATP = 4-phospho-L-aspartate + ADP [RHEA:23776]
  L-homoserine + NAD(+) = L-aspartate 4-semialdehyde + NADH + H(+) [RHEA:15757]
  L-homoserine + NADP(+) = L-aspartate 4-semialdehyde + NADPH + H(+) [RHEA:15761]
Step 2 of 5: aspartate-semialdehyde dehydrogenase (EC 1.2.1.11). Genes: asd (EDC17_101741, A0A4R3VY74)
  L-aspartate 4-semialdehyde + phosphate + NADP(+) = 4-phospho-L-aspartate + NADPH + H(+) [RHEA:24284]
Step 3 of 5: homoserine dehydrogenase (EC 1.1.1.3). Genes: EDC17_100573 (A0A4R3W095)
  L-homoserine + NADP(+) = L-aspartate 4-semialdehyde + NADPH + H(+) [RHEA:15761]
Step 4 of 5: homoserine kinase (EC 2.7.1.39). Genes: thrB (EDC17_100949, A0A4R3VUV1)
  L-homoserine + ATP = O-phospho-L-homoserine + ADP + H(+) [RHEA:13985]
Step 5 of 5: threonine synthase (EC 4.2.3.1). Genes: EDC17_100950 (A0A4R3VUV8)
  O-phospho-L-homoserine + H2O = L-threonine + phosphate [RHEA:10840]

Pathway: L-threonine biosynthesis (amino-acid biosynthesis) in Sphingobacterium alimentarium.
